Developmental Biology

Organism: Mus musculus
Source: Reactome R-MMU-1266738

Inferred computationally, by protein orthology, from the curated human pathway; names of forms and residue numbers follow that pathway's proteins.

Sub-pathways:
- Signaling by NODAL
- LGI-ADAM interactions
- MITF-M-regulated melanocyte development
- Myogenesis
- Keratinization
- Transcriptional regulation of granulopoiesis
- Regulation of beta-cell development
- Gastrulation
- Nervous system development
- Adipogenesis

Members (sub-pathways included) (528): Abl1, Abl2, Actb, Actg1, Actr2, Actr3, Adam11, Adam22, Adam23, Adgrg6, Aimp1, Aimp2, Akt1, Akt2, Akt3, Ank1, Ap2a1, Ap2a2, Ap2b1, Ap2m1, Ap2s1, Aph1a, Aph1b, Arhgap35, Arhgef11, Arhgef12, Arhgef28, Arhgef7, Arpc1a, Arpc1b, Arpc2, Arpc3, Arpc4, Arpc5, Artn, Bnip2, Boc, Cacng2, Cacng3, Cacng4, Cacng8, Casp14, Cd72, Cdc42, Cdh15, Cdh2, Cdh4, Cdk2, Cdk4, Cdk5, Cdk5r1, Cdkn1a, Cdon, Cdsn, Cebpa, Cela2a, Clta, Cltc, Col4a1, Col4a2, Col6a1, Col6a2, Col6a3, Col6a5, Col6a6, Col9a1, Col9a2, Col9a3, Creb1, Crebbp, Crmp1, Csf1, Csnk2a1, Csnk2a2, Csnk2b, Ctnna1, Ctnna2, Ctnnb1, Cxcl12, Cxcr4, Dab1, Dag1, Dars1, Dcc, Dlg4, Dnm1, Dnm2, Dnm3, Dock1, Dok1, Dok2, Dok4, Dok5, Dok6, Dpysl2, Dpysl3, Dpysl4, Dpysl5, Dsc1, Dsc2, Dsc3, Dscam, Dscaml1, Dsg1a, Dsg2, Dsg3, Dsg4, Dsp, Eef1e1, Efna1, Efna2, Efna3, Efna4, Efna5, Efnb1, Efnb2, Efnb3, Egfr, Enah, Ep300, Epha1, Epha10, Epha2, Epha3, Epha4, Epha6, Epha7, Epha8, Ephb1, Ephb2, Ephb3, Ephb4, Ephb6, Eprs1, Erbb2, Evl, Evpl, Ezr, Farp2, Fes, Fgfr1, Foxo1, Foxo3, Frs2, Fyn, Gab1, Gab2, Gap43, Gdnf, Gfra1, Gfra2, Gfra3, Gfra4, Git1, Gm10153, Gm4553, Gm5414, Gm5478, Gpc1, Grb10, Grb2, Grb7, Grin1, Grin2b, Gsk3b, Hdac1, Hdac3, Hint1, Hras, Hsp90aa1, Hsp90ab1, Iars1, Irs2, Itga2b, Itga5, Itga9, Itgav, Itgb1, Itgb3, Itsn1, Jup, Kalrn, Kars1, Kazn, Kif4, Kit, Kitl, Klk12, Klk13, Klk14, Klk5, Klk8, Kras, Krt1, Krt10, Krt12, Krt13, Krt14, Krt15, Krt16, Krt17, Krt18, Krt19, Krt2, Krt20, Krt23, Krt24, Krt25, Krt26, Krt27, Krt28, Krt31, Krt32, Krt33a, Krt33b, Krt34, Krt35, Krt36, Krt39, Krt4, Krt40, Krt5, Krt6a, Krt6b, Krt7, Krt71, Krt72, Krt73, Krt74, Krt75, Krt76, Krt77, Krt78, Krt79, Krt8, Krt80, Krt81, Krt82, Krt83, Krt84, Krt85, Krt86, Krt87, Krt9, Krtap1-3, Krtap1-4, Krtap1-5, Krtap10-10, Krtap10-21, Krtap10-22, Krtap10-23, Krtap10-24, Krtap10-25, Krtap10-26, Krtap10-27, Krtap10-28, Krtap10-29, Krtap10-30, Krtap10-31, Krtap10-32, Krtap10-33, Krtap10-34, Krtap10-4, Krtap11-1, Krtap12-1, Krtap12-20, Krtap12-21, Krtap12-22, Krtap12-23, Krtap13, Krtap13-1, Krtap13-20, Krtap13-21, Krtap13-22, Krtap13-23, Krtap16-1, Krtap16-3, Krtap19-1, Krtap19-2, Krtap19-3, Krtap19-4, Krtap19-5, Krtap2-20, Krtap2-22, Krtap20-1, Krtap20-2, Krtap20-20, Krtap20-21, Krtap20-22, Krtap20-23, Krtap20-24, Krtap24-1, Krtap29-1, Krtap3-1, Krtap3-2, Krtap3-3, Krtap31-1, Krtap31-2, Krtap31-3, Krtap4-1, Krtap4-13, Krtap4-16, Krtap4-2, Krtap4-20, Krtap4-21, Krtap4-22, Krtap4-23, Krtap4-24, Krtap4-25, Krtap4-26, Krtap4-27, Krtap4-6, Krtap4-7, Krtap4-8, Krtap4-9, Krtap5-1, Krtap5-2, Krtap5-20, Krtap5-21, Krtap5-22, Krtap5-23, Krtap5-24, Krtap5-25, Krtap5-26, Krtap5-4, Krtap5-5, Krtap6-1, Krtap6-3, Krtap6-5, Krtap8-1, Krtap9-1, Krtap9-20, Krtap9-21, Krtap9-22, Krtap9-3, Krtap9-5, L1cam, Lars1, Lef1, Lgi1, Lgi2, Lgi3, Lgi4, Limk1, Lipk, Lipm, Lipn, Lyn, Lypla2, Map2k1, Map2k2, Mapk1, Mapk11, Mapk12, Mapk14, Mapk3, Mapk7, Mark3, Mars1, Mef2b, Mef2c, Mef2d, Met, Mitf, Mlph, Mmp2, Mmp9, Msn, Myf5, Myf6, Myo5a, Myo9b, Myod1, Myog, Myrip, Ncam1, Nck1, Nck2, Ncor1, Ncor2, Ncstn, Nfasc, Ngef, Nras, Nrp1, Nrtn, Ntn4, Numb, Pak1, Pak2, Pak3, Pdlim7, Perp, Pfn1, Pfn2, Pik3ca, Pik3cb, Pik3cd, Pik3r1, Pik3r2, Pik3r3, Pip5k1c, Pkp1, Pkp2, Pkp3, Pkp4, Plcg1, Plxna1, Plxna2, Plxna3, Plxna4, Plxnb1, Plxnb3, Plxnc1, Plxnd1, Pparg, Ppl, Prkaca, Prkacb, Prkca, Prkcq, Psen1, Psen2, Psenen, Pspn, Ptk2, Ptpn11, Ptpra, Ptprc, Qars1, Rab27a, Rac1, Ranbp9, Rap1gap, Rara, Rars1, Rasa1, Rdx, Reln, Ret, Rhoa, Rhob, Rhoc, Rnd1, Robo1, Rock1, Rock2, Rps27a, Rps6ka1, Rps6ka5, Rptn, Rras, Rxra, Sdc2, Sdcbp, Sema3a, Sema3e, Sema4a, Sema4d, Sema5a, Sema6d, Sema7a, Sh3gl2, Sh3kbp1, Shank3, Shc1, Shc3, Sin3a, Sirt1, Slit2, Slit3, Smad2, Smad3, Smad4, Sos1, Sox10, Spag9, Spink5, Spink6, Sprr3, Spta1, Sptan1, Sptb, Sptbn1, Sptbn2, Sptbn4, Sptbn5, Src, St8sia2, St8sia4, Stfa2, Stfa2l1, Stx1a, Stx1b, Sumo1, Sytl2, Tbx3, Tcf12, Tcf3, Tcf4, Tcf7, Tcf7l1, Tcf7l2, Tchh, Tfap2a, Tfap2b, Tfap2c, Tgm1, Tiam1, Tln1, Tnfsf11, Trem2, Trio, Tyrobp, Uba52, Ubb, Ubc, Ube2i, Unc5a, Usf1, Usp33, Vasp, Vav2, Vav3, Vldlr, Wnt3a, Xpo1, Yes1